Organism: Mus musculus
Source: Rat Genome Database disease ontology annotations
Evidence codes: ISO sequence orthology

Genes annotated directly (1):
- Gtpbp3 (GTP binding protein 3): ISO from OMIM; ISO from ClinVar PMID:17576681

Disease: combined oxidative phosphorylation deficiency 23
A combined oxidative phosphorylation deficiency characterized by early childhood onset of hypertrophic cardiomyopathy and/or neurologic symptoms, including hypotonia and delayed psychomotor development that has material basis in homozygous or compound heterozygous mutation in the GTPBP3 gene on chromosome 19p13.11.
Identifier: DOID:0111500
Synonyms: COMBINED OXIDATIVE PHOSPHORYLATION DEFECT TYPE 23; COXPD23; GTPBP3-related condition; GTPBP3-RELATED DISORDERS
Parent terms: is a autosomal recessive disease; is a combined oxidative phosphorylation deficiency
